# Protein biosynthesis > translation initiation > Pre-Initiation Complex (PIC) module > eIF2 Met-tRNA binding factor activity > eIF2-GDP recycling complex (eIF2B) > component eIF2B-delta

Organism: Olea europaea
Source: MapMan bin assignment (PLAZA 5.0)

Genes assigned to this bin (4):
Oeu007112.1, Oeu025116.2, Oeu033431.1, Oeu049328.2

Identifier: 17.4.1.2.3.4
Parent bin: Protein biosynthesis > translation initiation > Pre-Initiation Complex (PIC) module > eIF2 Met-tRNA binding factor activity > eIF2-GDP recycling complex (eIF2B)
